Organism: Amycolatopsis bartoniae. Proteins placed by automatic annotation (unreviewed entries).

Sub-pathway: 2-oxobutanoate from L-threonine
Step 1 of 1: threonine ammonia-lyase (EC 4.3.1.19). Genes: ilvA (GCM10017566_18590, A0A8H9IPY6), ilvA (GCM10017566_44370, A0A8H9IVF6)
  L-threonine = 2-oxobutanoate + NH4(+) [RHEA:22108]

Sub-pathway: 2-oxobutanoate from pyruvate
Step 1 of 3: (R)-citramalate synthase (EC 2.3.3.21). Genes: leuA (GCM10017566_42120, A0A8H9IV12)
  pyruvate + acetyl-CoA + H2O = (3R)-citramalate + CoA + H(+) [RHEA:19045]

Sub-pathway: L-isoleucine from 2-oxobutanoate
Step 1 of 4: acetolactate synthase (EC 2.2.1.6). Genes: ilvH (GCM10017566_42180, A0A8H9IWT2), ilvB (GCM10017566_42190, A0A8H9IY52)
  2 pyruvate + H(+) = (2S)-2-acetolactate + CO2 [RHEA:25249]
Step 2 of 4: ketol-acid reductoisomerase (NADP(+)) (EC 1.1.1.86); ketol-acid reductoisomerase [NAD(P)(+)] (EC 1.1.1.383). Genes: ilvC (GCM10017566_42170, A0A8H9J1H5)
  (2R)-2,3-dihydroxy-3-methylbutanoate + NADP(+) = (2S)-2-acetolactate + NADPH + H(+) [RHEA:22068]
  (2R,3R)-2,3-dihydroxy-3-methylpentanoate + NADP(+) = (S)-2-ethyl-2-hydroxy-3-oxobutanoate + NADPH + H(+) [RHEA:13493]
Step 3 of 4: dihydroxy-acid dehydratase (EC 4.2.1.9). Genes: ilvD (GCM10017566_42250, A0A8H9IZF7)
  (2R)-2,3-dihydroxy-3-methylbutanoate = 3-methyl-2-oxobutanoate + H2O [RHEA:24809]
  (2R,3R)-2,3-dihydroxy-3-methylpentanoate = (S)-3-methyl-2-oxopentanoate + H2O [RHEA:27694]
Step 3 of 4: dihydroxy-acid dehydratase (EC 4.2.1.9). Genes: ilvD (GCM10017566_54710, A0A8H9J4L3)
  (2R,3R)-2,3-dihydroxy-3-methylpentanoate = (S)-3-methyl-2-oxopentanoate + H2O [RHEA:27694]
  (2R)-2,3-dihydroxy-3-methylbutanoate = 3-methyl-2-oxobutanoate + H2O [RHEA:24809]
Step 4 of 4: branched-chain-amino-acid transaminase (EC 2.6.1.42). Genes: ilvE (GCM10017566_68150, A0A8H9M8M1)
  L-isoleucine + 2-oxoglutarate = (S)-3-methyl-2-oxopentanoate + L-glutamate [RHEA:24801]
  L-valine + 2-oxoglutarate = 3-methyl-2-oxobutanoate + L-glutamate [RHEA:24813]
  L-leucine + 2-oxoglutarate = 4-methyl-2-oxopentanoate + L-glutamate [RHEA:18321]

Pathway: L-isoleucine biosynthesis (amino-acid biosynthesis) in Amycolatopsis bartoniae.
